NAD(+) biosynthesis in Miniimonas arenae

Class: Cofactor biosynthesis. Proteins placed by automatic annotation (unreviewed entries).

Sub-pathway: iminoaspartate from L-aspartate (oxidase route)
Step 1 of 1: L-aspartate oxidase (EC 1.4.3.16). Genes: FH969_10640 (A0A5C5BBX7)
  L-aspartate + O2 = iminosuccinate + H2O2 [RHEA:25876]

Sub-pathway: nicotinate D-ribonucleotide from nicotinate
Step 1 of 1: nicotinate phosphoribosyltransferase (EC 6.3.4.21). Genes: FH969_09940 (A0A5C5B9T9)
  5-phospho-alpha-D-ribose 1-diphosphate + nicotinate + ATP + H2O = nicotinate beta-D-ribonucleotide + ADP + phosphate + diphosphate [RHEA:36163]

Sub-pathway: quinolinate from iminoaspartate
Step 1 of 1: quinolinate synthase (EC 2.5.1.72). Genes: nadA (FH969_10645, A0A5C5B9D9)
  iminosuccinate + dihydroxyacetone phosphate = quinolinate + phosphate + 2 H2O + H(+) [RHEA:25888]

Sub-pathway: nicotinate D-ribonucleotide from quinolinate
Step 1 of 1: nicotinate-nucleotide diphosphorylase (carboxylating) (EC 2.4.2.19). Genes: nadC (FH969_10635, A0A5C5BA46)
  nicotinate beta-D-ribonucleotide + CO2 + diphosphate = quinolinate + 5-phospho-alpha-D-ribose 1-diphosphate + 2 H(+) [RHEA:12733]

Sub-pathway: deamido-NAD(+) from nicotinate D-ribonucleotide
Step 1 of 1: nicotinate-nucleotide adenylyltransferase (EC 2.7.7.18). Genes: nadD (FH969_08515, A0A5C5BD66)
  nicotinate beta-D-ribonucleotide + ATP + H(+) = deamido-NAD(+) + diphosphate [RHEA:22860]

Sub-pathway: NAD(+) from deamido-NAD(+) (L-Gln route)
Step 1 of 1: NAD(+) synthase (glutamine-hydrolyzing) (EC 6.3.5.1). Genes: nadE (FH969_11845, A0A5C5B9I6)
  deamido-NAD(+) + L-glutamine + ATP + H2O = L-glutamate + AMP + diphosphate + NAD(+) + H(+) [RHEA:24384]
